pyruvate fermentation to isobutanol (engineered) in Fragilariopsis cylindrus
Subsystem of 16bestgem Fragilariopsis cylindrus, a genome-scale metabolic model of Fragilariopsis cylindrus. It holds 3 reactions and 6 genes.

- H+ + 2 pyruvate → (S)-2-acetolactate + CO2 in the cytosol. (S)-2-acetolactate pyruvate-lyase (carboxylating), encoded by (FRACYDRAFT_210060 and FRACYDRAFT_181460) or (FRACYDRAFT_181460).
- (S)-2-acetolactate + NADPH + H+ → (2R)-2,3-dihydroxy-3-methylbutanoate + NADP+ in the cytosol. ketol-acid reductoisomerase, encoded by (FRACYDRAFT_182557) or (FRACYDRAFT_166620).
- (2R)-2,3-dihydroxy-3-methylbutanoate → 3-methyl-2-oxobutanoate + H2O in the cytosol. (R)-2,3-Dihydroxy-3-methylbutanoate hydro-lyase, encoded by FRACYDRAFT_274061 and FRACYDRAFT_291621.

Genes: FRACYDRAFT_182557, FRACYDRAFT_166620, FRACYDRAFT_210060, FRACYDRAFT_181460, FRACYDRAFT_274061, FRACYDRAFT_291621